Pathway: beta-Alanine metabolism - Rhodococcus aetherivorans
KEGG pathway rav00410
Organism: Rhodococcus aetherivorans (Prokaryotes > Bacteria > Actinomycetota > Rhodococcus)
The steps and any description are KEGG's general ones. This genome's genes are matched to them by orthology.
Class: Metabolism > Metabolism of other amino acids

Reactions
- Propanoyl-CoA <=> Propenoyl-CoA. Propanoyl-CoA + Oxygen <=> Propenoyl-CoA + Hydrogen peroxide (R12356, EC 1.3.3.6). Catalysed by acyl-CoA oxidase: AAT18_19235.
- Propenoyl-CoA <=> 3-Hydroxypropionyl-CoA. 3-Hydroxypropionyl-CoA <=> Propenoyl-CoA + H2O (R03045, EC 4.2.1.17). Catalysed by enoyl-CoA hydratase: AAT18_10050, AAT18_16540; 3-hydroxyacyl-CoA dehydrogenase / enoyl-CoA hydratase / 3-hydroxybutyryl-CoA epimerase: AAT18_02445, AAT18_05480.
- 3-Oxopropanoate => Acetyl-CoA. 3-Oxopropanoate + CoA + NAD+ <=> Acetyl-CoA + CO2 + NADH + H+ (R00705, EC 1.2.1.18, 1.2.1.27). Catalysed by malonate-semialdehyde dehydrogenase (acetylating) / methylmalonate-semialdehyde dehydrogenase: AAT18_10030.
- 3-Oxopropanoate => Acetyl-CoA. 3-Oxopropanoate + CoA + NADP+ <=> Acetyl-CoA + CO2 + NADPH + H+ (R00706, EC 1.2.1.18). Catalysed by malonate-semialdehyde dehydrogenase (acetylating) / methylmalonate-semialdehyde dehydrogenase: AAT18_10030.
- beta-Alanine <=> 3-Oxopropanoate. beta-Alanine + 2-Oxoglutarate <=> 3-Oxopropanoate + L-Glutamate (R00908, EC 2.6.1.19). Catalysed by 4-aminobutyrate aminotransferase / (S)-3-amino-2-methylpropionate transaminase / 5-aminovalerate transaminase: AAT18_21805, AAT18_26295.
- beta-Alanine => Pantothenate. ATP + (R)-Pantoate + beta-Alanine <=> AMP + Diphosphate + Pantothenate (R02473, EC 6.3.2.1). Catalysed by pantoate--beta-alanine ligase: AAT18_03480.
- L-Aspartate => beta-Alanine. L-Aspartate <=> beta-Alanine + CO2 (R00489, EC 4.1.1.11, 4.1.1.15). Catalysed by aspartate 1-decarboxylase: AAT18_03485; glutamate decarboxylase: AAT18_26525.
- 3-Ureidopropionate <=> beta-Alanine. 3-Ureidopropionate + H2O <=> beta-Alanine + CO2 + Ammonia (R00905, EC 3.5.1.6). Catalysed by beta-ureidopropionase: AAT18_09650.
- 3-Aminopropanal => beta-Alanine. 3-Aminopropanal + NAD+ + H2O <=> beta-Alanine + NADH + H+ (R00904, EC 1.2.1.3). Catalysed by aldehyde dehydrogenase (NAD+): AAT18_05430, AAT18_05545, AAT18_09760, AAT18_14440, AAT18_22540, AAT18_24600, AAT18_24785.
- 4-Aminobutyraldehyde => 4-Aminobutanoate. 4-Aminobutyraldehyde + NAD+ + H2O <=> 4-Aminobutanoate + NADH + H+ (R02549, EC 1.2.1.3). Catalysed by aldehyde dehydrogenase (NAD+): AAT18_05430, AAT18_05545, AAT18_09760, AAT18_14440, AAT18_22540, AAT18_24600, AAT18_24785.
- 1,3-Diaminopropane => 3-Aminopropanal. 1,3-Diaminopropane + Oxygen + H2O <=> 3-Aminopropanal + Ammonia + Hydrogen peroxide (R03139, EC 1.4.3.21). Catalysed by primary-amine oxidase: AAT18_02345.
